# Predicted complex EFNB2-EPHA5-EPHB3-FAM171A2 and others
Organism: Homo sapiens
Complex Portal accession: CPX-16706

Components:
1. FAM171A2 (Protein FAM171A2, UniProt A8MVW0)
2. SDC3 (Syndecan-3, UniProt O75056)
3. EFNB2 (Ephrin-B2, UniProt P52799)
4. EPHB3 (Ephrin type-B receptor 3, UniProt P54753)
5. EPHA5 (Ephrin type-A receptor 5, UniProt P54756)
6. RADIL (Ras-associating and dilute domain-containing protein, UniProt Q96JH8)

hu.MAP: huMAP3_06853.1
Evidence: machine learning method evidence used in automatic assertion (ECO:0008004)